# Chromatin organisation > DNA methylation > RNA-independent DNA methylation

Organism: Coffea canephora
Source: MapMan bin assignment (PLAZA 5.0)

Chromatin organisation > DNA methylation > RNA-independent DNA methylation > chromatin remodeling factor (DDM1) (1):
- Cc07_g09410

Chromatin organisation > DNA methylation > RNA-independent DNA methylation > DNA methyltransferase (MET) (2):
- Cc02_g23510
- Cc07_g19880

Chromatin organisation > DNA methylation > RNA-independent DNA methylation > regulatory cofactor (ORTH/VIM) (2):
Cc07_g20990, Cc00_g03860

Chromatin organisation > DNA methylation > RNA-independent DNA methylation > DNA chromomethylase (CMT) (2):
Cc01_g01020, Cc08_g04280

Chromatin organisation > DNA methylation > RNA-independent DNA methylation > ASI1-AIPP1-EDM2 chromatin silencing regulator complex (5):
Cc00_g03580, Cc05_g14470, Cc06_g03220, Cc07_g02090, Cc08_g08490

Chromatin organisation > DNA methylation > RNA-independent DNA methylation > BRAT1-BRP1 anti-silencing regulator complex (2):
Cc05_g11650, Cc10_g15760

Identifier: 12.5.2
Parent bin: Chromatin organisation > DNA methylation
Child terms with annotated genes: Chromatin organisation > DNA methylation > RNA-independent DNA methylation > chromatin remodeling factor (DDM1) (1); Chromatin organisation > DNA methylation > RNA-independent DNA methylation > DNA methyltransferase (MET) (2); Chromatin organisation > DNA methylation > RNA-independent DNA methylation > regulatory cofactor (ORTH/VIM) (2); Chromatin organisation > DNA methylation > RNA-independent DNA methylation > DNA chromomethylase (CMT) (2); Chromatin organisation > DNA methylation > RNA-independent DNA methylation > ASI1-AIPP1-EDM2 chromatin silencing regulator complex (5); Chromatin organisation > DNA methylation > RNA-independent DNA methylation > BRAT1-BRP1 anti-silencing regulator complex (2)
